Propanoate degradation in Halomonas urumqiensis

Class: Organic acid metabolism. Proteins placed by automatic annotation (unreviewed entries).

Member: aconitate hydratase (EC 4.2.1.3); 2-methylisocitrate dehydratase (EC 4.2.1.99). Genes: acnB (C1H70_05455, A0A2N7ULS8)
  citrate = D-threo-isocitrate [RHEA:10336]
  (2S,3R)-3-hydroxybutane-1,2,3-tricarboxylate = 2-methyl-cis-aconitate + H2O [RHEA:17941]
Member: methylisocitrate lyase (EC 4.1.3.30). Genes: prpB (C1H70_10885, A0A2N7UHQ1)
  (2S,3R)-3-hydroxybutane-1,2,3-tricarboxylate = pyruvate + succinate [RHEA:16809]
Member: 2-methylcitrate dehydratase (EC 4.2.1.79). Genes: prpD (C1H70_10905, A0A2N7UHN1)
  (2S,3S)-2-methylcitrate = 2-methyl-cis-aconitate + H2O [RHEA:17725]
